External stimuli response > temperature > cold response > cold sensor (COLD1)
Oryza alta, MapMan bin assignment (PLAZA 5.0)

Identifier: 26.4.3.1
Parent bin: External stimuli response > temperature > cold response

Genes assigned to this bin (3):
- GWHGAZTO031260
- GWHGAZTO080960
- GWHGAZTO080959
